EMBL GEMs Actinomyces nasicola KPR 1: Anaplerotic Reactions
Organism: Actinomyces nasicola KPR 1
6 reactions and 5 genes.
The model file names no subsystems; reactions are grouped by the subsystem or pathway that their identifiers have in BiGG, VMH, KEGG or MetaCyc, so a group may be only a fragment of its pathway.

reaction | equation | compartment | EC | gene rule | PMID
Malic enzyme (NAD) | L-Malate + NAD+ => CO2 + NADH + Pyruvate | cytosol | 1.1.1.39 | WP_092565924.1 | -
Malic enzyme (NADP) | L-Malate + NADP+ => CO2 + NADPH + Pyruvate | cytosol | 1.1.1.40 | WP_092565924.1 | -
Inorganic diphosphatase | H2O + Diphosphate => H+ + 2 Phosphate | cytosol | 3.6.1.1 | WP_092561898.1 or WP_092563979.1 | -
Inorganic triphosphatase | H2O + Inorganic triphosphate => H+ + Phosphate + Diphosphate | cytosol | 3.6.1.25 | WP_092563979.1 | -
Phosphoenolpyruvate carboxylase | CO2 + H2O + Phosphoenolpyruvate => H+ + Oxaloacetate + Phosphate | cytosol | 4.1.1.31 | WP_092565253.1 | -
Phosphoenolpyruvate carboxykinase | ATP + Oxaloacetate => ADP + CO2 + Phosphoenolpyruvate | cytosol | 4.1.1.49 | WP_092563537.1 | -

Genes: WP_092565924.1, WP_092561898.1, WP_092563979.1, WP_092565253.1, WP_092563537.1